Organism: Zea mays
Source: MapMan bin assignment (PLAZA 5.0)

Genes assigned to this bin (4):
LOC109944383 LOC103647640 Zm00001eb215200 LOC109944384

MapMan bin: Cell cycle organisation > mitosis and meiosis > meiotic recombination > meiotic crossover > class I interference-sensitive crossover pathway > double Holliday junction resolving protein (MLH3)
Identifier: 13.3.5.5.1.6
Parent bin: Cell cycle organisation > mitosis and meiosis > meiotic recombination > meiotic crossover > class I interference-sensitive crossover pathway
